Organism: Beta vulgaris
Source: MapMan bin assignment (PLAZA 5.0)

De novo biosynthesis (9):
EL10Ac1g00972, EL10Ac2g02822, EL10Ac3g07435, EL10Ac4g07746, EL10Ac4g10006, EL10Ac5g10562, EL10Ac7g16883, EL10Ac7g17331, EL10As5g23496

Salvage pathway (3):
EL10Ac1g00952, EL10Ac2g03223, EL10Ac4g07515

Phosphotransfers (4):
EL10Ac2g04563 EL10Ac3g05820 EL10Ac4g10374 EL10Ac2g04111

Catabolism (14):
EL10Ac2g02892, EL10Ac2g03531, EL10Ac2g04378, EL10Ac3g06833, EL10Ac4g08734, EL10Ac4g10103, EL10Ac4g10175, EL10Ac7g17041, EL10Ac8g19236, EL10Ac8g20129, EL10Ac9g21750, EL10Ac9g22069, EL10Ac9g22728, EL10As2g23197

MapMan bin: Nucleotide metabolism > pyrimidines
Identifier: 6.2
Parent bin: Nucleotide metabolism
Child terms with annotated genes: Nucleotide metabolism > pyrimidines > de novo biosynthesis (9); Nucleotide metabolism > pyrimidines > salvage pathway (3); Nucleotide metabolism > pyrimidines > phosphotransfers (4); Nucleotide metabolism > pyrimidines > catabolism (14)
